Organism: Rattus norvegicus (translated from human by orthology)
Evidence: text mining, prediction, high-throughput screens or automatic expansion of pathway diagrams; not curated as such by hand

Text-mined or predicted regulation:
Transcription factors without a cited paper, each regulates transcription of [this gene product]: Esr1, Fos, Foxa1, Gata2, Gata3, Tfap2c [PAZAR, DoRothEA confidence D]; Hnf4a [JASPAR, PAZAR, DoRothEA confidence C]; Nfyb [ReMap, DoRothEA confidence D]

Target: A6I2M6
Identifier: A6I2M6